Pyridoxine 5'-phosphate biosynthesis in Winogradskyella aurantia

Class: Cofactor biosynthesis. Proteins placed by automatic annotation (unreviewed entries).

Sub-pathway: pyridoxine 5'-phosphate from D-erythrose 4-phosphate
Step 3 of 5: phosphoserine transaminase (EC 2.6.1.52). Genes: serC (CA834_08790, A0A265UTE1)
  O-phospho-L-serine + 2-oxoglutarate = 3-phosphooxypyruvate + L-glutamate [RHEA:14329]
  4-(phosphooxy)-L-threonine + 2-oxoglutarate = (R)-3-hydroxy-2-oxo-4-phosphooxybutanoate + L-glutamate [RHEA:16573]
Step 5 of 5: pyridoxine 5'-phosphate synthase (EC 2.6.99.2). Genes: pdxJ (CA834_13090, A0A265UPH8)
  3-amino-2-oxopropyl phosphate + 1-deoxy-D-xylulose 5-phosphate = pyridoxine 5'-phosphate + phosphate + 2 H2O + H(+) [RHEA:15265]
